Organism: Dactylococcopsis salina PCC 8305, genome GCF_000317615.1 (Cyanobacteriota); 1 of 37 orthologous groups of one pathway present.

- MltE, Lytic murein transglycosylase or regulatory protein (may contain LysM/invasin domain), includes type III secretion system proteins IagB/IpgF/YsaH (COG0741): DACSA_RS11190 (WP_198007557.1, 727 aa)
Not found in this genome: FlgN (COG3418), LcrH (COG6021), LcrQ (COG6030), SctA (COG6009), SctB (COG6010), SctD (COG6011), SctE (COG5613), SctF (COG6012), SctG (COG3126), SctI (COG6013), SctJ (COG4669), SctK (COG6014), SctL (COG1317), SctN (COG1157), SctO (COG6015), SctP (COG6016), SctQ (COG1886), SctR (COG4790), SctS (COG4794), SctT (COG4791), SctU (COG4792), SctV (COG4789), SctW (COG6017), SycN (COG6023), TyeA (COG6024), YlqH (COG2257), YopE (COG6025), YopH (COG5599), YopM (COG4886), YopP (COG6026), YopR (COG6028), YopT (COG6029), YscB (COG6020), YscE (COG6019), YscG (COG6018), YscX (COG6022)

Pathway or system: Type III secretion system.
